Organism: Kroppenstedtia pulmonis. Proteins placed by automatic annotation (unreviewed entries).

Sub-pathway: AMP from ADP
Step 1 of 1: adenylate kinase (EC 2.7.4.3). Genes: adk (GXN76_14745, A0A7D4C8H5)
  AMP + ATP = 2 ADP [RHEA:12973]

Sub-pathway: AMP from adenine
Step 1 of 1: adenine phosphoribosyltransferase (EC 2.4.2.7). Genes: apt (GXN76_06465, A0A7D4BF59)
  AMP + diphosphate = 5-phospho-alpha-D-ribose 1-diphosphate + adenine [RHEA:16609]

Pathway: AMP biosynthesis via salvage pathway (purine metabolism) in Kroppenstedtia pulmonis.
